A KEGG organism pathway
Organism: Cohnella sp. LGH (Prokaryotes > Bacteria > Bacilli > Cohnella)
Derived from the reference map by orthology, which does not show that the pathway is active here.
Only part of this genome's gene assignments is listed here.

## Reactions
* Primary alcohol <=> Aldehyde. Primary alcohol + NAD+ <=> Aldehyde + NADH + H+ (R00623, EC 1.1.1.1). Catalysed by acetaldehyde dehydrogenase / alcohol dehydrogenase: adhE (J4772_14955).
* Aldehyde <=> Fatty acid. Aldehyde + NAD+ + H2O <=> Fatty acid + NADH + H+ (R00631, EC 1.2.1.3). Catalysed by aldehyde dehydrogenase (NAD+): J4772_22420.

Name of this pathway: Fatty acid degradation - Cohnella sp. LGH
KEGG pathway cohl00071
Class: Metabolism > Lipid metabolism
